# Steroid degradation - Streptomyces pluripotens
KEGG pathway splu00984
Organism: Streptomyces pluripotens (Prokaryotes > Bacteria > Actinomycetota > Streptomyces)
The steps and any description are KEGG's general ones. This genome's genes are matched to them by orthology.
Class: Metabolism > Xenobiotics biodegradation and metabolism

Reactions:
- Cholesterol => Cholest-4-en-3-one. Cholesterol + Oxygen <=> Cholest-4-en-3-one + Hydrogen peroxide (R01459, EC 1.1.3.6). Catalysed by cholesterol oxidase: LK06_007540, LK06_020145.
- Cholest-4-en-3-one => Delta4-Dafachronic acid. Cholest-4-en-3-one + 6 Reduced ferredoxin + 6 H+ + 3 Oxygen <=> Delta4-Dafachronic acid + 6 Oxidized ferredoxin + 4 H2O (R11357, EC 1.14.15.29). Catalysed by cholest-4-en-3-one 26-monooxygenase: LK06_008595.
- Androsta-1,4-diene-3,17-dione => 9alpha-Hydroxyandrosta-1,4-diene-3,17-dione. Androsta-1,4-diene-3,17-dione + 2 Reduced ferredoxin + 2 H+ + Oxygen <=> 9alpha-Hydroxyandrosta-1,4-diene-3,17-dione + 2 Oxidized ferredoxin + H2O (R09860, EC 1.14.15.30). Catalysed by 3-ketosteroid 9alpha-monooxygenase subunit B: LK06_026215.
- 3-Hydroxy-9,10-secoandrosta-1,3,5(10)-triene-9,17-dione => 3,4-Dihydroxy-9,10-secoandrosta-1,3,5(10)-triene-9,17-dione. 3-Hydroxy-9,10-secoandrosta-1,3,5(10)-triene-9,17-dione + Reduced FMN + Oxygen <=> 3,4-Dihydroxy-9,10-secoandrosta-1,3,5(10)-triene-9,17-dione + FMN + H2O (R09819, EC 1.14.14.12). Catalysed by 3-hydroxy-9,10-secoandrosta-1,3,5(10)-triene-9,17-dione monooxygenase reductase component: LK06_018770.
- 3-[(3aS,4S,7aS)-7a-Methyl-1,5-dioxo-octahydro-1H-inden-4-yl]propanoate => 3-[(3aS,4S,7aS)-7a-Methyl-1,5-dioxo-octahydro-1H-inden-4-yl]propanoyl-CoA. ATP + 3-[(3aS,4S,7aS)-7a-Methyl-1,5-dioxo-octahydro-1H-inden-4-yl]propanoate + CoA <=> AMP + Diphosphate + 3-[(3aS,4S,7aS)-7a-Methyl-1,5-dioxo-octahydro-1H-inden-4-yl]propanoyl-CoA (R10769, EC 6.2.1.41). Catalysed by HIP---CoA ligase: LK06_018885.
